EMBL GEMs Lysobacter enzymogenes C3: Aromatic Compounds Degradation, B Ketoadipate pathway
Organism: Lysobacter enzymogenes C3
4 reactions and 3 genes.
The model file names no subsystems; reactions are grouped by the subsystem or pathway that their identifiers have in BiGG, VMH, KEGG or MetaCyc, so a group may be only a fragment of its pathway.

reaction | equation | compartment | EC | gene rule | PMID
OXOAEL: 3-oxoadipate enol-lactone hydrolase | H2O + 5-Oxo-4,5-dihydrofuran-2-acetate => H+ + 3-Oxoadipate | cytosol | 3.1.1.24 | WP_057945869.1 or WP_082644291.1 | -
3OADPCOAT: 3-oxoadipate CoA-transferase | Succinyl-CoA + 3-Oxoadipate => 3-Oxoadipyl-CoA + Succinate | cytosol | 2.8.3.6 | - | -
PCADYOX: Protocatechuate 3 4 dioxygenase | O2 + 3,4-Dihydroxybenzoate => 2 H+ + Cis,cis-Butadiene-1,2,4-tricarboxylate | cytosol | 1.13.11.3 | - | -
MUCCY_kt: MUCCY kt | H+ + Cis,cis-Butadiene-1,2,4-tricarboxylate => 4-Carboxymuconolactone | cytosol | 5.5.1.2 | WP_057946373.1 | -